Homologous recombination - Polynucleobacter ibericus
KEGG pathway piu03440
Organism: Polynucleobacter ibericus (Prokaryotes > Bacteria > Betaproteobacteria > Polynucleobacter)
Projected from a reference pathway through KEGG orthologs, so not all of it need apply to this organism.
Class: Genetic Information Processing > Replication and repair

Genes
- recJ (AOC20_02520): single-stranded-DNA-specific exonuclease RecJ [K07462; EC 3.1.-.-]
- ssb (AOC20_08805): single-stranded DNA-binding protein [K03111]
- recO (AOC20_02190): DNA repair protein RecO [K03584]
- recR (AOC20_03285): recombination protein RecR [K06187]
- recA (AOC20_08500): recombinase RecA [K03553]
- polA (AOC20_07910): DNA polymerase I [K02335; EC 2.7.7.7]
- ruvA (AOC20_08680): Holliday junction branch migration protein RuvA [K03550]
- ruvB (AOC20_08685): Holliday junction branch migration DNA helicase RuvB [K03551; EC 5.6.2.4]
- ruvC (AOC20_08675): crossover junction endodeoxyribonuclease RuvC [K01159; EC 3.1.21.10]
- recG (AOC20_08275): ATP-dependent DNA helicase RecG [K03655; EC 5.6.2.4]
- dnaE (AOC20_06805): DNA polymerase III subunit alpha [K02337; EC 2.7.7.7]
- AOC20_00010: DNA polymerase III subunit beta [K02338; EC 2.7.7.7]
- dnaX (AOC20_03275): DNA polymerase III subunit gamma/tau [K02343; EC 2.7.7.7]
- AOC20_01245: DNA polymerase III subunit delta [K02340; EC 2.7.7.7]
- AOC20_04780: DNA polymerase III subunit delta' [K02341; EC 2.7.7.7]
- dnaQ (AOC20_05015): DNA polymerase III subunit epsilon [K02342; EC 2.7.7.7]
- AOC20_07750: ethanolamine utilization protein [K02342; EC 2.7.7.7]
- AOC20_06715: DNA polymerase III subunit chi [K02339; EC 2.7.7.7]
- priA (AOC20_00130): primosomal protein N' [K04066; EC 5.6.2.4]
- priB (AOC20_02260): primosomal replication protein N [K02686]
